Organism: Pseudomonas brassicae. Proteins placed by automatic annotation (unreviewed entries).

Sub-pathway: (R)-lactate from methylglyoxal
Step 1 of 2: lactoylglutathione lyase (EC 4.4.1.5). Genes: gloA (G3436_09500, A0A6B3NSP6)
  (R)-S-lactoylglutathione = methylglyoxal + glutathione [RHEA:19069]
Step 2 of 2: hydroxyacylglutathione hydrolase (EC 3.1.2.6). Genes: gloB (G3436_21335, A0A6B3P243)
  an S-(2-hydroxyacyl)glutathione + H2O = a 2-hydroxy carboxylate + glutathione + H(+) [RHEA:21864]

Pathway: methylglyoxal degradation (secondary metabolite metabolism) in Pseudomonas brassicae.
